# Fanconi anemia pathway - Zygosaccharomyces rouxii
KEGG pathway zro03460
Organism: Zygosaccharomyces rouxii (Eukaryotes > Fungi > Ascomycetes > Saccharomycetes)
The steps and any description are KEGG's general ones. This genome's genes are matched to them by orthology.
Class: Genetic Information Processing > Replication and repair

The Fanconi anemia pathway is required for the efficient repair of damaged DNA, especially interstrand cross-links (ICLs). DNA ICL is directly recognized by FANCM and associated proteins, that recruit the FA core complex. The FA core complex monoubiquitinates FANCD2 and FANCI. The monoubiquitinated FANCD2/FANCI becomes an active form and interacts with a series of DNA repair proteins and facilitates downstream repair pathways. Fanconi anemia is caused by mutations in one of at least 13 FA genes and is characterized by congenital growth abnormalities, bone marrow failure and cancer predisposition.

Interactions and regulation (reference wiring, genes placed by orthology)
* The complex of ZYRO0E08250g [BLM] + ZYRO0A02816g [NCE4] + ZYRO0C04642g [TOP3] binds ZYRO0C02948g [RFA2].

Genes
* ZYRO0C12694g: uncharacterized protein [K11137]
* ZYRO0B05984g: uncharacterized protein [K15361]
* ZYRO0B03190g: recombinase RAD51 [K04482]
* ZYRO0A07282g: mismatch repair ATPase MLH1 [K08734]
* ZYRO0C15180g: ATP-binding mismatch repair protein [K10858]
* ZYRO0D04664g: deoxycytidyl transferase [K03515; EC 2.7.7.-]
* ZYRO0F07766g: DNA-directed DNA polymerase [K02350; EC 2.7.7.7]
* ZYRO0C15202g: uncharacterized protein [K03508; EC 2.7.7.7]
* ZYRO0D12452g: DNA-directed DNA polymerase eta [K03509; EC 2.7.7.7]
* ZYRO0A02816g: uncharacterized protein [K15364]
* ZYRO0C04642g: DNA topoisomerase 3 [K03165; EC 5.6.2.1]
* ZYRO0E08250g: ATP-dependent DNA helicase SGS1 [K10901; EC 5.6.2.4]
* ZYRO0G10428g: replication factor
* ZYRO0C02948g: uncharacterized protein [K10739]
* ZYRO0D11066g: uncharacterized protein [K08991; EC 3.1.22.-]
* ZYRO0C15928g: uncharacterized protein [K10882; EC 3.1.22.-]
* ZYRO0A02860g: ssDNA endodeoxyribonuclease RAD1 [K10848; EC 3.1.-.-]
* ZYRO0A00550g: DNA repair protein RAD10 [K10849]
* ZYRO0E01804g: endonuclease [K15078; EC 3.6.1.-]
* ZYRO0F10516g: uncharacterized protein [K15079]
